Alanine, aspartate and glutamate metabolism - Methanopyrus kandleri
KEGG pathway mka00250
Organism: Methanopyrus kandleri (Prokaryotes > Archaea > Methanobacteriota > Methanopyrus)
The steps and any description are KEGG's general ones. This genome's genes are matched to them by orthology.
Class: Metabolism > Amino acid metabolism

## Reactions
* L-Glutamate => L-Glutamine. ATP + L-Glutamate + Ammonia <=> ADP + Orthophosphate + L-Glutamine (R00253, EC 6.3.1.2). Catalysed by glutamine synthetase: glnA (MK0338).
* L-Glutamine => Ammonia + L-Glutamate. L-Glutamine + H2O <=> L-Glutamate + Ammonia (R00256, EC 3.5.1.2, 6.3.5.5). Catalysed by carbamoyl-phosphate synthase large subunit: carB_2 (MK0911), carB_3 (MK1666); carbamoyl-phosphate synthase small subunit: carA (MK0491); phosphoribosylformylglycinamidine synthase subunit PurQ / glutaminase: purL_1 (MK0790).
* L-Glutamine => Carbamoyl phosphate. 2 ATP + L-Glutamine + HCO3- + H2O <=> 2 ADP + Orthophosphate + L-Glutamate + Carbamoyl phosphate (R00575, EC 6.3.5.5). Catalysed by carbamoyl-phosphate synthase large subunit: carB_2, carB_3; carbamoyl-phosphate synthase small subunit: carA.
* L-Glutamine => D-Glucosamine 6-phosphate. L-Glutamine + D-Fructose 6-phosphate <=> L-Glutamate + D-Glucosamine 6-phosphate (R00768, EC 2.6.1.16). Catalysed by glutamine---fructose-6-phosphate transaminase (isomerizing): glmS (MK0127), agaS (MK0918).
* L-Glutamine => 5-Phosphoribosylamine. 5-Phosphoribosylamine + Diphosphate + L-Glutamate <=> L-Glutamine + 5-Phospho-alpha-D-ribose 1-diphosphate + H2O (R01072, EC 2.4.2.14). Catalysed by amidophosphoribosyltransferase: purF (MK1649).
* Pyruvate => L-Alanine. L-Alanine + NAD+ + H2O <=> Pyruvate + Ammonia + NADH + H+ (R00396, EC 1.4.1.1). Catalysed by alanine dehydrogenase: MK1411.
* L-Aspartate <=> L-Asparagine. ATP + L-Aspartate + L-Glutamine + H2O <=> AMP + Diphosphate + L-Asparagine + L-Glutamate (R00578, EC 6.3.5.4). Catalysed by asparagine synthase (glutamine-hydrolysing): asnB (MK0103).
* L-Aspartate => N6-(1,2-Dicarboxyethyl)-AMP. GTP + IMP + L-Aspartate <=> GDP + Orthophosphate + N6-(1,2-Dicarboxyethyl)-AMP (R01135, EC 6.3.4.4). Catalysed by adenylosuccinate synthase: purA (MK0235).
* N6-(1,2-Dicarboxyethyl)-AMP => Fumarate. N6-(1,2-Dicarboxyethyl)-AMP <=> Fumarate + AMP (R01083, EC 4.3.2.2). Catalysed by adenylosuccinate lyase: purB (MK1085).
* L-Aspartate => N-Carbamoyl-L-aspartate. Carbamoyl phosphate + L-Aspartate <=> Orthophosphate + N-Carbamoyl-L-aspartate (R01397, EC 2.1.3.2). Catalysed by aspartate carbamoyltransferase catalytic subunit: pyrB (MK1480); aspartate carbamoyltransferase regulatory subunit: pyrI (MK1481).
* L-Aspartate => N-(L-Arginino)succinate. ATP + L-Citrulline + L-Aspartate <=> AMP + Diphosphate + N-(L-Arginino)succinate (R01954, EC 6.3.4.5). Catalysed by argininosuccinate synthase: argG (MK0942).
* N-(L-Arginino)succinate => Fumarate. N-(L-Arginino)succinate <=> Fumarate + L-Arginine (R01086, EC 4.3.2.1). Catalysed by argininosuccinate lyase: argH (MK0622).
